Organism: Rattus norvegicus (translated from human by orthology)
Modification: phosphorylation
Evidence: text mining, prediction, high-throughput screens or automatic expansion of pathway diagrams; not curated as such by hand; the effect may be indirect

Proteins and sites reported downstream:
1. Ogt: Thr444 [Sparser; PMID 30271380]

Upstream protein: Atic
Protein name: Bifunctional purine biosynthesis protein ATIC